MapMan bin: Protein homeostasis > protein repair > protein-L-isoaspartate methyltransferase
Species: Oryza brachyantha
Database: MapMan bin assignment (PLAZA 5.0)
Identifier: 19.5.1
Parent bin: Protein homeostasis > protein repair

Genes assigned to this bin (2):
- LOC102718578 (protein-L-isoaspartate O-methyltransferase 1-like)
- LOC102702650 (protein-L-isoaspartate O-methyltransferase)
